MapMan bin: DNA damage response > base excision repair (BER) > apurinic/apyrimidinic (AP) endonuclease activities
Species: Physcomitrium patens
Database: MapMan bin assignment (PLAZA 5.0)
Identifier: 14.5.10
Parent bin: DNA damage response > base excision repair (BER)
Child terms with annotated genes: DNA damage response > base excision repair (BER) > apurinic/apyrimidinic (AP) endonuclease activities > AP-endonuclease (APE1) (1); DNA damage response > base excision repair (BER) > apurinic/apyrimidinic (AP) endonuclease activities > AP-endonuclease (APE2) (1); DNA damage response > base excision repair (BER) > apurinic/apyrimidinic (AP) endonuclease activities > AP-endonuclease (ARP) (1)

DNA damage response > base excision repair (BER) > apurinic/apyrimidinic (AP) endonuclease activities > AP-endonuclease (APE1) (1):
LOC112276785

DNA damage response > base excision repair (BER) > apurinic/apyrimidinic (AP) endonuclease activities > AP-endonuclease (APE2) (1):
- LOC112294403 (DNA-(apurinic or apyrimidinic site) endonuclease 2)

DNA damage response > base excision repair (BER) > apurinic/apyrimidinic (AP) endonuclease activities > AP-endonuclease (ARP) (1):
- LOC112291687 (DNA-(apurinic or apyrimidinic site) endonuclease, chloroplastic)
